EMBL GEMs Peptococcus niger DSM 20475: Threonine and Lysine Metabolism
Organism: Peptococcus niger DSM 20475
13 reactions and 12 genes.
The model file names no subsystems; reactions are grouped by the subsystem or pathway that their identifiers have in BiGG, VMH, KEGG or MetaCyc, so a group may be only a fragment of its pathway.

1. Aspartate kinase, EC 2.7.2.4
   L-Aspartate + ATP <-> 4-Phospho-L-aspartate + ADP  (cytosol)
   Genes: WP_091791904.1

2. Aspartate-semialdehyde dehydrogenase, EC 1.2.1.11
   L-Aspartate 4-semialdehyde + NADP+ + Phosphate <-> 4-Phospho-L-aspartate + H+ + NADPH  (cytosol)
   Genes: WP_091790837.1

3. Homoserine dehydrogenase (NADPH), EC 1.1.1.3
   L-Homoserine + NADP+ <-> L-Aspartate 4-semialdehyde + H+ + NADPH  (cytosol)
   Genes: WP_091791906.1

4. Dihydrodipicolinate synthase
   L-Aspartate 4-semialdehyde + Pyruvate -> 2,3-Dihydrodipicolinate + H+ + 2 H2O  (cytosol)
   Genes: WP_091791745.1

5. Dihydrodipicolinate reductase (NADPH), EC 1.3.1.26
   2,3-Dihydrodipicolinate + H+ + NADPH -> NADP+ + 2,3,4,5-Tetrahydrodipicolinate  (cytosol)
   Genes: WP_091791746.1

6. Tetrahydrodipicolinate succinylase, EC 2.3.1.117
   H2O + Succinyl-CoA + 2,3,4,5-Tetrahydrodipicolinate -> CoA + N-Succinyl-2-L-amino-6-oxoheptanedioate  (cytosol)

7. Succinyldiaminopimelate transaminase, EC 2.6.1.17
   2-Oxoglutarate + N-Succinyl-LL-2,6-diaminoheptanedioate <-> L-Glutamate + N-Succinyl-2-L-amino-6-oxoheptanedioate  (cytosol)
   Genes: WP_091791300.1

8. Homoserine kinase, EC 2.7.1.39
   ATP + L-Homoserine -> ADP + H+ + O-Phospho-L-homoserine  (cytosol)
   Genes: WP_091791905.1

9. Threonine synthase, EC 4.2.3.1
   H2O + O-Phospho-L-homoserine -> Phosphate + L-Threonine  (cytosol)
   Genes: WP_091791927.1

10. Succinyl-diaminopimelate desuccinylase, EC 3.5.1.18
   H2O + N-Succinyl-LL-2,6-diaminoheptanedioate -> LL-2,6-Diaminoheptanedioate + Succinate  (cytosol)
   Genes: WP_091791800.1

11. Diaminopimelate epimerase, EC 5.1.1.7
   LL-2,6-Diaminoheptanedioate <-> Meso-2,6-Diaminoheptanedioate  (cytosol)

12. Diaminopimelate decarboxylase, EC 4.1.1.20
   Meso-2,6-Diaminoheptanedioate + H+ -> CO2 + L-Lysine  (cytosol)
   Genes: WP_091791744.1 or WP_091792478.1

13. Lysine decarboxylase, EC 4.1.1.18
   H+ + L-Lysine -> 1,5-Diaminopentane + CO2  (cytosol)
   Genes: WP_091792393.1